# RNA processing > RNA 3'-end processing > snRNA maturation > DSP snRNA processing complex > component DSP2

Organism: Brassica napus
Source: MapMan bin assignment (PLAZA 5.0)

Genes assigned to this bin (3):
- A03p19250
- C03p22450
- C06p16980

Identifier: 16.3.2.1.2
Parent bin: RNA processing > RNA 3'-end processing > snRNA maturation > DSP snRNA processing complex
